One subsystem of EMBL GEMs Thermobifida halotolerans YIM 90462, a genome-scale metabolic model of Thermobifida halotolerans YIM 90462: 116 reactions and 107 genes.
The model file names no subsystems; reactions are grouped by the subsystem or pathway that their identifiers have in BiGG, VMH, KEGG or MetaCyc, so a group may be only a fragment of its pathway.

1. 5-amino-6-(5-phosphoribosylamino)uracil reductase, EC 1.1.1.193
   5-Amino-6-(5'-phosphoribosylamino)uracil + H+ + NADPH => 5-Amino-6-(5'-phosphoribitylamino)uracil + NADP+  (cytosol)
   Genes: WP_068689788.1

2. Pyrimidine phosphatase, EC 3.1.3.-
   5-Amino-6-(5'-phosphoribitylamino)uracil + H2O => 4-(1-D-Ribitylamino)-5-aminouracil + Phosphate  (cytosol)

3. Riboflavin synthase, EC 2.5.1.78
   4-(1-D-Ribitylamino)-5-aminouracil + 3,4-dihydroxy-2-butanone 4-phosphate => 6,7-Dimethyl-8-(1-D-ribityl)lumazine + 2 H2O + Phosphate  (cytosol)
   Genes: WP_068689664.1 and WP_068689669.1

4. Riboflavin synthase, EC 2.5.1.9
   2 6,7-Dimethyl-8-(1-D-ribityl)lumazine => 4-(1-D-Ribitylamino)-5-aminouracil + Riboflavin  (cytosol)
   Genes: WP_068689664.1 and WP_068689669.1

5. Riboflavin kinase, EC 2.7.1.26
   ATP + Riboflavin => ADP + FMN + H+  (cytosol)
   Genes: WP_068687960.1 or WP_068692144.1

6. FMN adenylyltransferase, EC 2.7.7.2
   ATP + FMN + H+ => FAD + Diphosphate  (cytosol)
   Genes: WP_068687960.1

7. FMN reductase, EC 1.5.1.42
   FMN + H+ + NADH => Reduced FMN + NAD+  (cytosol)
   Genes: WP_068693058.1 or WP_068694167.1

8. FMN reductase, EC 1.5.1.39
   FMN + H+ + NADPH => Reduced FMN + NADP+  (cytosol)
   Genes: WP_068693058.1

9. Aspartate 1-decarboxylase, EC 4.1.1.15
   L-Aspartate + H+ => Beta-Alanine + CO2  (cytosol)
   Genes: WP_068690727.1

10. Pantothenate synthase, EC 6.3.2.1
   Beta-Alanine + ATP + (R)-Pantoate => AMP + H+ + (R)-Pantothenate + Diphosphate  (cytosol)
   Genes: WP_068691124.1

11. Pantothenate kinase, EC 2.7.1.33
   ATP + (R)-Pantothenate => D-4'-Phosphopantothenate + ADP + H+  (cytosol)
   Genes: WP_068691122.1 or WP_084012411.1

12. Phosphopantothenate-cysteine ligase, EC 6.3.2.5
   D-4'-Phosphopantothenate + CTP + L-Cysteine => N-((R)-4-Phosphopantothenoyl)-L-cysteine + CMP + H+ + Diphosphate  (cytosol)
   Genes: WP_068689695.1 or WP_084012400.1

13. Phosphopantothenoylcysteine decarboxylase, EC 4.1.1.36
   N-((R)-4-Phosphopantothenoyl)-L-cysteine + H+ => CO2 + Pantetheine 4'-phosphate  (cytosol)
   Genes: WP_068689695.1 or WP_084012400.1

14. Pantetheine-phosphate adenylyltransferase, EC 2.7.7.3
   ATP + H+ + Pantetheine 4'-phosphate => Dephospho-CoA + Diphosphate  (cytosol)
   Genes: WP_068687648.1

15. Dephospho-CoA kinase, EC 2.7.1.24
   ATP + Dephospho-CoA => ADP + CoA + H+  (cytosol)
   Genes: WP_068689826.1

16. L-aspartate oxidase
   L-Aspartate + Ubiquinone-8 => H+ + Iminoaspartate + Ubiquinol-8  (cytosol)

17. Quinolinate synthase, EC 2.5.1.72
   Dihydroxyacetone phosphate + Iminoaspartate => 2 H2O + Phosphate + Quinolinate  (cytosol)
   Genes: WP_068687587.1

18. Nicotinate-nucleotide diphosphorylase (carboxylating), EC 2.4.2.19
   2 H+ + 5-Phospho-alpha-D-ribose 1-diphosphate + Quinolinate => CO2 + Nicotinate D-ribonucleotide + Diphosphate  (cytosol)

19. Biotin synthase, EC 2.8.1.6
   Dethiobiotin + 2 Sulfur <=> Biotin + Hydrogen sulfide  (cytosol)

20. Cobinamide adenyltransferase, EC 2.5.1.17
   ATP + Cobinamide + H+ <=> Adenosyl cobinamide + Inorganic triphosphate  (cytosol)
   Genes: WP_068690249.1

21. Cob(I)alamin adenosyltransferase, EC 2.5.1.17
   ATP + Cob(I)alamin + H+ <=> Adenosylcobalamin + Inorganic triphosphate  (cytosol)
   Genes: WP_068690249.1

22. Cobinamide adenyltransferase
   ATP + Cobinamide + H2O => Adenosyl cobinamide + Phosphate + Diphosphate  (cytosol)

23. Cob(I)alamin adenosyltransferase, EC 2.5.1.17
   ATP + Cob(I)alamin + H2O => Adenosylcobalamin + Phosphate + Diphosphate  (cytosol)

24. 3,4-Dihydroxy-2-butanone-4-phosphate synthase, EC 4.1.99.12
   D-Ribulose 5-phosphate => 3,4-dihydroxy-2-butanone 4-phosphate + Formate + H+  (cytosol)

25. Erythrose 4-phosphate dehydrogenase, EC 1.2.1.72
   D-Erythrose 4-phosphate + H2O + NAD+ <=> 4-Phospho-D-erythronate + 2 H+ + NADH  (cytosol)
   Genes: WP_068692759.1

26. Erythronate 4-phosphate (4per) dehydrogenase, EC 1.1.1.290
   4-Phospho-D-erythronate + NAD+ <=> H+ + NADH + 2-Oxo-3-hydroxy-4-phosphobutanoate  (cytosol)

27. O-Phospho-4-hydroxy-L-threonine:2-oxoglutarate aminotransferase, EC 2.6.1.52
   L-Glutamate + 2-Oxo-3-hydroxy-4-phosphobutanoate <=> 2-Oxoglutarate + O-Phospho-4-hydroxy-L-threonine  (cytosol)
   Genes: WP_068690105.1

28. 2-oxoglutarate decarboxylase, EC 4.1.1.71
   2-Oxoglutarate + H+ + Thiamine diphosphate => CO2 + Succinate semialdehyde-thiamin diphosphate anion  (cytosol)
   Genes: WP_068692986.1

29. 2-succinyl-6-hydroxy-2,4-cyclohexadiene 1-carboxylate synthase
   Isochorismate + Succinate semialdehyde-thiamin diphosphate anion => 2-Succinyl-6-hydroxy-2,4-cyclohexadiene-1-carboxylate + Pyruvate + Thiamine diphosphate  (cytosol)
   Genes: WP_068692986.1

30. O-succinylbenzoate-CoA synthase, EC 4.2.1.113
   2-Succinyl-6-hydroxy-2,4-cyclohexadiene-1-carboxylate => H2O + O-Succinylbenzoate  (cytosol)
   Genes: WP_084012712.1

31. O-succinylbenzoate-CoA ligase, EC 6.2.1.26
   ATP + CoA + O-Succinylbenzoate => AMP + Diphosphate + O-Succinylbenzoyl-CoA  (cytosol)
   Genes: WP_068692984.1

32. 1,4-dihydroxy-2-napthoyl-CoA synthase
   H+ + O-Succinylbenzoyl-CoA => 1,4-dihydroxy-2-napthoyl-CoA + H2O  (cytosol)
   Genes: WP_068692985.1

33. 1,4-dihydroxy-2-napthoyl-CoA thioesterase
   1,4-dihydroxy-2-napthoyl-CoA + H2O => CoA + 1,4-Dihydroxy-2-naphthoate + H+  (cytosol)

34. 1,4-dihydroxy-2-naphthoate octaprenyltransferase
   1,4-Dihydroxy-2-naphthoate + All-trans-Octaprenyl diphosphate => 2-Demethylmenaquinone 8 + CO2 + H+ + Diphosphate  (cytosol)
   Genes: WP_068687789.1

35. S-adenosylmethione:2-demethylmenaquinone methyltransferase
   2-Demethylmenaquinone 8 + S-Adenosyl-L-methionine => S-Adenosyl-L-homocysteine + H+ + Menaquinone 8  (cytosol)
   Genes: WP_068687734.1 or WP_068688168.1 or WP_084012554.1

36. Naphthoate synthase, EC 4.1.3.36
   O-Succinylbenzoyl-CoA => CoA + 1,4-Dihydroxy-2-naphthoate  (cytosol)
   Genes: WP_068692917.1 or WP_068692985.1

37. 1-deoxy-D-xylulose 5-phosphate synthase, EC 2.2.1.7
   Glyceraldehyde 3-phosphate + H+ + Pyruvate => CO2 + 1-deoxy-D-xylulose 5-phosphate  (cytosol)
   Genes: WP_068693040.1

38. 1-deoxy-D-xylulose reductoisomerase, EC 1.1.1.267
   1-deoxy-D-xylulose 5-phosphate + H+ + NADPH => 2-C-methyl-D-erythritol 4-phosphate + NADP+  (cytosol)
   Genes: WP_084012349.1

39. 2-C-methyl-D-erythritol 4-phosphate cytidylyltransferase, EC 2.7.7.60
   2-C-methyl-D-erythritol 4-phosphate + CTP + H+ => 4-(cytidine 5'-diphospho)-2-C-methyl-D-erythritol + Diphosphate  (cytosol)
   Genes: WP_068693223.1

40. 4-(cytidine 5'-diphospho)-2-C-methyl-D-erythritol kinase, EC 2.7.1.148
   4-(cytidine 5'-diphospho)-2-C-methyl-D-erythritol + ATP => 2-phospho-4-(cytidine 5'-diphospho)-2-C-methyl-D-erythritol + ADP + H+  (cytosol)
   Genes: WP_068687437.1

41. 2-C-methyl-D-erythritol 2,4-cyclodiphosphate synthase, EC 4.6.1.12
   2-phospho-4-(cytidine 5'-diphospho)-2-C-methyl-D-erythritol => 2-C-methyl-D-erythritol 2,4-cyclodiphosphate + CMP  (cytosol)
   Genes: WP_068691172.1

42. 2C-methyl-D-erythritol 2,4 cyclodiphosphate dehydratase
   2-C-methyl-D-erythritol 2,4-cyclodiphosphate + NADH => 1-hydroxy-2-methyl-2-(E)-butenyl 4-diphosphate + H2O + NAD+  (cytosol)
   Genes: WP_068687752.1

43. 1-hydroxy-2-methyl-2-(E)-butenyl 4-diphosphate reductase (dmpp), EC 1.17.1.2
   H+ + 1-hydroxy-2-methyl-2-(E)-butenyl 4-diphosphate + NADH => Dimethylallyl diphosphate + H2O + NAD+  (cytosol)
   Genes: WP_068687910.1 or WP_068689469.1

44. Dimethylallyltranstransferase, EC 2.5.1.1
   Dimethylallyl diphosphate + Isopentenyl diphosphate => Geranyl diphosphate + Diphosphate  (cytosol)
   Genes: WP_068688211.1 or WP_068689720.1

45. Geranyltranstransferase, EC 2.5.1.10
   Geranyl diphosphate + Isopentenyl diphosphate => Farnesyl diphosphate + Diphosphate  (cytosol)
   Genes: WP_068687483.1 or WP_068688211.1 or WP_068689720.1 or WP_068693898.1

46. Octaprenyl pyrophosphate synthase, EC 2.5.1.90
   Farnesyl diphosphate + 5 Isopentenyl diphosphate => All-trans-Octaprenyl diphosphate + 5 Diphosphate  (cytosol)
   Genes: WP_068688211.1

47. Isopentenyl-diphosphate D-isomerase, EC 5.3.3.2
   Isopentenyl diphosphate <=> Dimethylallyl diphosphate  (cytosol)
   Genes: WP_068688465.1 or WP_068693902.1

48. 1-hydroxy-2-methyl-2-(E)-butenyl 4-diphosphate reductase (ipdp), EC 1.17.1.2
   H+ + 1-hydroxy-2-methyl-2-(E)-butenyl 4-diphosphate + NADH => H2O + Isopentenyl diphosphate + NAD+  (cytosol)
   Genes: WP_068687910.1 or WP_068689469.1

49. Pyridoxine 5'-phosphate synthase
   1-deoxy-D-xylulose 5-phosphate + NAD+ + O-Phospho-4-hydroxy-L-threonine => CO2 + H+ + 2 H2O + NADH + Pyridoxine 5'-phosphate + Phosphate  (cytosol)

50. Pyridoxine 5'-phosphate oxidase, EC 1.4.3.5
   O2 + Pyridoxine 5'-phosphate => Hydrogen peroxide + Pyridoxal 5'-phosphate  (cytosol)
   Genes: WP_068690113.1 or WP_068691345.1 or WP_068691684.1

51. D-alanine transaminase
   D-Alanine + Pyridoxal 5'-phosphate => Pyridoxamine 5'-phosphate + Pyruvate  (cytosol)

52. Hypothetical enyme, EC 3.1.3.74
   H2O + Pyridoxamine 5'-phosphate => Phosphate + Pyridoxamine  (cytosol)
   Genes: WP_068691018.1

53. Pyridoxamine 5'-phosphate oxidase, EC 1.4.3.5
   H2O + O2 + Pyridoxamine 5'-phosphate => Hydrogen peroxide + Ammonium + Pyridoxal 5'-phosphate  (cytosol)
   Genes: WP_068690113.1 or WP_068691684.1

54. Pyridoxal 5-phosphate phosphatase, EC 3.1.3.74
   H2O + Pyridoxal 5'-phosphate => Phosphate + Pyridoxal  (cytosol)
   Genes: WP_068691018.1

55. Pyridoxal kinase, EC 2.7.1.35
   ATP + Pyridoxal => ADP + H+ + Pyridoxal 5'-phosphate  (cytosol)

56. Pyridoxine 5-phosphate phosphatase, EC 3.1.3.74
   H2O + Pyridoxine 5'-phosphate => Phosphate + Pyridoxine  (cytosol)
   Genes: WP_068691018.1

57. Thiazole phosphate synthesis
   ATP + L-Cysteine + 1-deoxy-D-xylulose 5-phosphate + L-Tyrosine => 4-Methyl-5-(2-phosphoethyl)-thiazole + L-Alanine + AMP + CO2 + H+ + H2O + Diphosphate + 4-Hydroxy-benzyl alcohol  (cytosol)
   Genes: WP_068689726.1 or WP_068689730.1 or (WP_068689739.1 and WP_084012769.1)

58. Thiamine-phosphate diphosphorylase, EC 2.5.1.3
   2-Methyl-4-amino-5-hydroxymethylpyrimidine diphosphate + 4-Methyl-5-(2-phosphoethyl)-thiazole + H+ => Diphosphate + Thiamin monophosphate  (cytosol)
   Genes: WP_068689722.1

59. Thiamine-phosphate kinase, EC 2.7.4.16
   ATP + Thiamin monophosphate => ADP + Thiamine diphosphate  (cytosol)
   Genes: WP_068687644.1

60. Thiamin pyrophosphatase, EC 3.6.1.15
   H2O + Thiamine diphosphate => H+ + Phosphate + Thiamin monophosphate  (cytosol)
   Genes: WP_068693809.1

61. 4-Hydroxy-L-threonine synthase, EC 4.2.3.1
   H2O + O-Phospho-4-hydroxy-L-threonine => 4-Hydroxy-L-threonine + Phosphate  (cytosol)
   Genes: WP_068692243.1

62. 4-Hydroxy-L-threonine kinase, EC 2.7.1
   4-Hydroxy-L-threonine + ATP => ADP + H+ + O-Phospho-4-hydroxy-L-threonine  (cytosol)

63. FAD reductase, EC 1.5.1.45
   FAD + H+ + NADH => FADH2 + NAD+  (cytosol)
   Genes: WP_068691686.1

64. Glutathione oxidoreductase, EC 1.8.1.7
   Oxidized glutathione + H+ + NADPH <=> 2 Reduced glutathione + NADP+  (cytosol)

65. Formaldehyde glutathione ligase (spontaneous), EC 4.4.1.22
   Formaldehyde + Reduced glutathione <=> Hydroxymethylglutathione  (cytosol)
   Genes: none (spontaneous)

66. Formaldehyde dehydrogenase, EC 1.1.1, 1.1.1.284
   Hydroxymethylglutathione + NAD+ <=> S-Formylglutathione + H+ + NADH  (cytosol)
   Genes: WP_068690875.1 or WP_068692892.1

67. S-Formylglutathione hydralase, EC 3.1.2.12
   S-Formylglutathione + H2O => Formate + Reduced glutathione + H+  (cytosol)

68. GTP cyclohydrolase I, EC 3.5.4.16
   GTP + H2O => 2-Amino-4-hydroxy-6-(erythro-1,2,3-trihydroxypropyl)dihydropteridine triphosphate + Formate + H+  (cytosol)
   Genes: WP_068691144.1

69. Dihydroneopterin triphosphate pyrophosphatase, EC 3.6.1.67
   2-Amino-4-hydroxy-6-(erythro-1,2,3-trihydroxypropyl)dihydropteridine triphosphate + H2O => Dihydroneopterin monophosphate + H+ + Diphosphate  (cytosol)
   Genes: WP_068688142.1 or WP_068690448.1 or WP_068692071.1 or WP_068692170.1

70. Dihydroneopterin monophosphate dephosphorylase, EC 3.6.1.-
   Dihydroneopterin monophosphate + H2O => Dihydroneopterin + Phosphate  (cytosol)
   Genes: WP_068690448.1 or WP_068692071.1 or WP_068692966.1

71. Dihydroneopterin aldolase reversible, EC 4.1.2.25
   Dihydroneopterin <=> 6-hydroxymethyl dihydropterin + Glycolaldehyde  (cytosol)
   Genes: WP_068691140.1

72. 6-hydroxymethyl-dihydropterin pyrophosphokinase, EC 2.7.6.3
   6-hydroxymethyl dihydropterin + ATP => 6-hydroxymethyl-dihydropterin pyrophosphate + AMP + H+  (cytosol)
   Genes: WP_068691138.1

73. Dihydropteroate synthase, EC 2.5.1.15
   4-Aminobenzoate + 6-hydroxymethyl-dihydropterin pyrophosphate => Dihydropteroate + Diphosphate  (cytosol)
   Genes: WP_068689243.1 or WP_068691351.1

74. Dihydrofolate synthase, EC 6.3.2.17
   ATP + Dihydropteroate + L-Glutamate => ADP + 7,8-Dihydrofolate + H+ + Phosphate  (cytosol)
   Genes: WP_068689140.1

75. Dihydrofolate reductase, EC 1.5.1.3
   7,8-Dihydrofolate + H+ + NADPH <=> NADP+ + 5,6,7,8-Tetrahydrofolate  (cytosol)

76. GTP diphosphokinase, EC 2.7.6.5
   ATP + GTP => AMP + Guanosine 3'-diphosphate 5'-triphosphate + H+  (cytosol)
   Genes: WP_068689174.1

77. Guanosine 3'-diphosphate 5'-triphosphate 3'-diphosphatase, EC 3.1.7.2
   Guanosine 3'-diphosphate 5'-triphosphate + H2O => GTP + Diphosphate  (cytosol)
   Genes: WP_068687455.1

78. Guanosine-5'-triphosphate,3'-diphosphate diphosphatase, EC 3.6.1.40
   Guanosine 3'-diphosphate 5'-triphosphate + H2O => H+ + Phosphate + Guanosine 3',5'-bis(diphosphate)  (cytosol)
   Genes: WP_068687459.1

79. Guanosine-3',5'-bis(diphosphate) 3'-diphosphatase, EC 3.1.7.2
   H2O + Guanosine 3',5'-bis(diphosphate) => GDP + Diphosphate  (cytosol)
   Genes: WP_068687455.1

80. Hydroxymethylpyrimidine kinase (ATP), EC 2.7.1.49
   4-Amino-5-hydroxymethyl-2-methylpyrimidine + ATP => 4-Amino-2-methyl-5-phosphomethylpyrimidine + ADP + H+  (cytosol)
   Genes: WP_068688696.1

81. Phosphomethylpyrimidine kinase, EC 2.7.4.7
   4-Amino-2-methyl-5-phosphomethylpyrimidine + ATP => 2-Methyl-4-amino-5-hydroxymethylpyrimidine diphosphate + ADP  (cytosol)
   Genes: WP_068688696.1

82. 2-Methyl-4-amino-5-hydroxymethylpyrimidine diphosphatase
   2-Methyl-4-amino-5-hydroxymethylpyrimidine diphosphate + H2O => 4-Amino-2-methyl-5-phosphomethylpyrimidine + H+ + Phosphate  (cytosol)
   Genes: WP_068693809.1

83. Isochorismate synthase, EC 5.4.4.2
   Chorismate <=> Isochorismate  (cytosol)
   Genes: WP_068692988.1 or WP_084012662.1

84. Isochorismatase, EC 3.3.2.1
   H2O + Isochorismate => 2,3-Dihydro-2,3-dihydroxybenzoate + Pyruvate  (cytosol)
   Genes: WP_068691678.1 or WP_068692050.1

85. 2,3-dihydro-2,3-dihydroxybenzoate dehydrogenase, EC 1.3.1.28
   2,3-Dihydro-2,3-dihydroxybenzoate + NAD+ <=> 2,3-Dihydroxybenzoate + H+ + NADH  (cytosol)
   Genes: WP_068693942.1

86. 2,3-dihydroxybenzoate adenylate synthase, EC 2.7.7.58
   2,3-Dihydroxybenzoate + ATP + H+ => (2,3-Dihydroxybenzoyl)adenylate + Diphosphate  (cytosol)
   Genes: WP_068693946.1

87. Enterochelin synthase
   3 (2,3-Dihydroxybenzoyl)adenylate + 3 L-seryl-AMP => 6 AMP + Enterochelin + 6 H+  (cytosol)

88. 3-methyl-2-oxobutanoate hydroxymethyltransferase, EC 2.1.2.11
   3-Methyl-2-oxobutanoate + H2O + 5,10-Methylenetetrahydrofolate => 2-Dehydropantoate + 5,6,7,8-Tetrahydrofolate  (cytosol)
   Genes: WP_068692597.1

89. 2-dehydropantoate 2-reductase, EC 1.1.1.169
   2-Dehydropantoate + H+ + NADPH => NADP+ + (R)-Pantoate  (cytosol)
   Genes: WP_068687617.1 or WP_084012744.1

90. NAD diphosphatase, EC 3.6.1.9
   H2O + NAD+ => AMP + 2 H+ + NMN  (cytosol)
   Genes: WP_068687539.1 or WP_068687609.1

91. Nicotinamide-nucleotide adenylyltransferase, EC 2.7.7.18
   ATP + H+ + NMN => NAD+ + Diphosphate  (cytosol)

92. NMN nucleosidase, EC 3.2.2.14
   H2O + NMN => H+ + Nicotinamide + Alpha-D-Ribose 5-phosphate  (cytosol)

93. Nicotinamidase, EC 3.5.1.19
   H2O + Nicotinamide => Nicotinate + Ammonium  (cytosol)
   Genes: WP_068692309.1 or WP_068692516.1

94. NAD kinase, EC 2.7.1.23
   ATP + NAD+ => ADP + H+ + NADP+  (cytosol)
   Genes: WP_068692746.1

95. NAD synthase (nh3), EC 6.3.1.5
   ATP + Deamino-NAD+ + Ammonium => AMP + H+ + NAD+ + Diphosphate  (cytosol)

96. Nmn hydrolysis, EC 3.1.3.5
   H2O + NMN => Phosphate + N Ribosylnicotinamide C11H15N2O5  (extracellular space)
   Genes: WP_068690566.1

97. (L-seryl)adenylate synthase
   ATP + H+ + L-Serine <=> Diphosphate + L-seryl-AMP  (cytosol)
   Genes: WP_068691690.1 or WP_068691877.1

98. 5'-deoxyadenosine nuclosidase
   5'-Deoxyadenosine + H2O => 5'-deoxyribose + Adenine  (cytosol)
   Genes: WP_068690838.1

99. Biotin synthase
   [2Fe-2S] iron-sulfur cluster + S-Adenosyl-L-methionine + Dethiobiotin => [2Fe-1S] desulfurated iron-sulfur cluster + Biotin + 5'-Deoxyadenosine + H+ + L-Methionine  (cytosol)

100. ISC [2Fe-2S] regeneration
   [2Fe-1S] desulfurated iron-sulfur cluster + IscS with bound sulfur + IscU scaffold protein => 4 H+ + IscS sulfur acceptor protein + IscU with bound [2Fe-2S] cluster  (cytosol)
   Genes: WP_068687605.1 and WP_068692800.1

101. ISC Cysteine desulfuration
   L-Cysteine + IscS sulfur acceptor protein => L-Alanine + IscS with bound sulfur  (cytosol)
   Genes: WP_068687605.1

102. ISC [2Fe-2S] Transfer
   4 H+ + IscU with bound [2Fe-2S] cluster => [2Fe-2S] iron-sulfur cluster + IscU scaffold protein  (cytosol)
   Genes: (WP_068687605.1 and WP_068692800.1) or (WP_068692617.1 and WP_068692800.1)

103. Coproporphyrinogen oxidase (O2 required), EC 1.3.3.3
   Coproporphyrinogen III + 2 H+ + O2 => 2 CO2 + 2 H2O + Protoporphyrinogen IX  (cytosol)
   Genes: WP_068687742.1 or WP_068687831.1

104. Protoporphyrinogen oxidase (aerobic), EC 1.3.3.4
   1.5 O2 + Protoporphyrinogen IX => 3 H2O + Protoporphyrin  (cytosol)
   Genes: WP_068692249.1 or WP_068693020.1

105. Ferrochelatase, EC 4.99.1.1
   Fe2+ + Protoporphyrin => 2 H+ + Protoheme  (cytosol)
   Genes: WP_068693068.1

106. Glutamate-1-semialdehyde aminotransferase, EC 5.4.3.8
   L-Glutamate 1-semialdehyde <=> 5-Amino-4-oxopentanoate  (cytosol)
   Genes: WP_068688169.1

107. Porphobilinogen synthase, EC 4.2.1.24
   2 5-Amino-4-oxopentanoate => H+ + 2 H2O + Porphobilinogen  (cytosol)
   Genes: WP_068688165.1

108. Hydroxymethylbilane synthase, EC 4.3.1.8
   H2O + 4 Porphobilinogen => Hydroxymethylbilane + 4 Ammonium  (cytosol)
   Genes: WP_068688163.1 or WP_084012513.1

109. Uroporphyrinogen-III synthase, EC 4.2.1.75
   Hydroxymethylbilane => H2O + Uroporphyrinogen III  (cytosol)
   Genes: WP_068688164.1 or WP_068693175.1

110. Uroporphyrinogen methyltransferase, EC 2.1.1.107
   2 S-Adenosyl-L-methionine + Uroporphyrinogen III => 2 S-Adenosyl-L-homocysteine + Dihydrosirohydrochlorin + H+  (cytosol)
   Genes: WP_068688766.1 or WP_068693175.1

111. Sirohydrochlorin dehydrogenase (NAD), EC 1.3.1.76
   Dihydrosirohydrochlorin + NAD+ => H+ + NADH + Sirohydrochlorin  (cytosol)
   Genes: WP_068688766.1

112. Sirohydrochlorin ferrochelatase, EC 4.99.1.4
   Fe2+ + Sirohydrochlorin => 3 H+ + Siroheme  (cytosol)
   Genes: WP_068688766.1

113. SHCHD3
   Dihydrosirohydrochlorin + NAD+ => H+ + NADH + Sirohydrochlorin 2  (cytosol)
   Genes: WP_068688766.1

114. Uroporphyrinogen decarboxylase (uroporphyrinogen III), EC 4.1.1.37
   4 H+ + Uroporphyrinogen III => 4 CO2 + Coproporphyrinogen III  (cytosol)

115. Glutamyl-tRNA reductase, EC 1.2.1.70
   L-Glutamyl-tRNA(Glu) + H+ + NADPH => L-Glutamate 1-semialdehyde + NADP+ + TRNA (Glu)  (cytosol)
   Genes: WP_068688162.1

116. Glutamyl-tRNA synthetase, EC 6.1.1.24
   ATP + L-Glutamate + TRNA (Glu) => AMP + L-Glutamyl-tRNA(Glu) + Diphosphate  (cytosol)
   Genes: WP_084012334.1

Subsystem: Cofactor and Prosthetic Group Biosynthesis